L-leucine biosynthesis in Tetracentron sinense

Class: Amino-acid biosynthesis. Proteins placed by automatic annotation (unreviewed entries).

Sub-pathway: L-leucine from 3-methyl-2-oxobutanoate
Step 1 of 4: 2-isopropylmalate synthase (EC 2.3.3.13). Genes: HHK36_013209 (A0A835DIX5)
  3-methyl-2-oxobutanoate + acetyl-CoA + H2O = (2S)-2-isopropylmalate + CoA + H(+) [RHEA:21524]
Step 3 of 4: 3-isopropylmalate dehydrogenase (EC 1.1.1.85). Genes: HHK36_021343 (A0A834YRB9), HHK36_006317 (A0A834ZK76)
  (2R,3S)-3-isopropylmalate + NAD(+) = 4-methyl-2-oxopentanoate + CO2 + NADH [RHEA:32271]

Not placed at a step:
Other members. Genes: HHK36_012942 (A0A834ZDT0)
